Glyoxylate and dicarboxylate metabolism in Saccharomyces eubayanus
Subsystem of ecModel_batch_curated (Yeast-Species-GEMs, ec_Saccharomyces_eubayanus_GEM), a genome-scale metabolic model of Saccharomyces eubayanus. It holds 76 reactions and 29 genes.

1. methylisocitrate lyase, EC 4.1.3.30
   (2S,3R)-3-hydroxybutane-1,2,3-tricarboxylic acid → pyruvate + succinate  (mitochondrion)
   Genes: A0A0L8RAV6_SACEU

2. pyruvate dehydrogenase (No1)
   CoA [mitochondrion] + NAD [mitochondrion] + pyruvate [mitochondrion] + 3.9739e-06 prot_A0A0L8RKX5 [cytoplasm] + 3.9739e-06 prot_A0A0L8RD00 [cytoplasm] + 3.9739e-06 prot_A0A0L8RMJ2 [cytoplasm] + 3.9739e-06 prot_A0A0L8RNA7 [cytoplasm] → acetyl-CoA [mitochondrion] + CO2 [mitochondrion] + NADH [mitochondrion]
   Genes: A0A0L8RMJ2_SACEU and A0A0L8RNA7_SACEU and A0A0L8RKX5_SACEU and A0A0L8RD00_SACEU

3. acetyl-CoA C-acetyltransferase, EC 2.3.1.9
   2 acetyl-CoA → acetoacetyl-CoA + CoA  (mitochondrion)
   Genes: A0A0L8RA19_SACEU

4. acetyl-CoA C-acetyltransferase (reversible), EC 2.3.1.9
   acetoacetyl-CoA + CoA → 2 acetyl-CoA  (mitochondrion)
   Genes: A0A0L8RA19_SACEU

5. citrate synthase, EC 2.3.3.1
   acetyl-CoA + H2O + oxaloacetate → citrate + CoA + H+  (mitochondrion)
   Genes: A0A0L8RMK6_SACEU or A0A0L8RAV3_SACEU or A0A0L8RMK6_SACEU

6. citrate to cis-aconitate(3-) (arm)
   citrate → pmet_r_0302  (mitochondrion)
   Genes: A0A0L8REX6_SACEU or A0A0L8RGC2_SACEU

7. citrate to cis-aconitate(3-) (No1)
   1.382e-10 prot_A0A0L8REX6 [cytoplasm] + pmet_r_0302 [mitochondrion] → cis-aconitate [mitochondrion] + H2O [mitochondrion]
   Genes: A0A0L8REX6_SACEU

8. cis-aconitate(3-) to isocitrate (arm)
   cis-aconitate + H2O → pmet_r_0280  (mitochondrion)
   Genes: A0A0L8REX6_SACEU or A0A0L8RGC2_SACEU

9. cis-aconitate(3-) to isocitrate (No1)
   pmet_r_0280 [mitochondrion] + 1.382e-10 prot_A0A0L8REX6 [cytoplasm] → isocitrate [mitochondrion]
   Genes: A0A0L8REX6_SACEU

10. cis-aconitate(3-) to isocitrate (reversible) (arm)
   isocitrate → pmet_r_0280_REV  (mitochondrion)
   Genes: A0A0L8REX6_SACEU or A0A0L8RGC2_SACEU

11. cis-aconitate(3-) to isocitrate (reversible) (No1)
   1.382e-10 prot_A0A0L8REX6 [cytoplasm] + pmet_r_0280_REV [mitochondrion] → cis-aconitate [mitochondrion] + H2O [mitochondrion]
   Genes: A0A0L8REX6_SACEU

12. citrate to cis-aconitate(3-) (reversible) (arm)
   cis-aconitate + H2O → pmet_r_0302_REV  (mitochondrion)
   Genes: A0A0L8REX6_SACEU or A0A0L8RGC2_SACEU

13. citrate to cis-aconitate(3-) (reversible) (No1)
   1.382e-10 prot_A0A0L8REX6 [cytoplasm] + pmet_r_0302_REV [mitochondrion] → citrate [mitochondrion]
   Genes: A0A0L8REX6_SACEU

14. citrate to cis-aconitate(3-) (reversible) (No2)
   1.382e-10 prot_A0A0L8RGC2 [cytoplasm] + pmet_r_0302_REV [mitochondrion] → citrate [mitochondrion]
   Genes: A0A0L8RGC2_SACEU

15. cis-aconitate(3-) to isocitrate (reversible) (No2)
   1.382e-10 prot_A0A0L8RGC2 [cytoplasm] + pmet_r_0280_REV [mitochondrion] → cis-aconitate [mitochondrion] + H2O [mitochondrion]
   Genes: A0A0L8RGC2_SACEU

16. cis-aconitate(3-) to isocitrate (No2)
   pmet_r_0280 [mitochondrion] + 1.382e-10 prot_A0A0L8RGC2 [cytoplasm] → isocitrate [mitochondrion]
   Genes: A0A0L8RGC2_SACEU

17. citrate to cis-aconitate(3-) (No2)
   1.382e-10 prot_A0A0L8RGC2 [cytoplasm] + pmet_r_0302 [mitochondrion] → cis-aconitate [mitochondrion] + H2O [mitochondrion]
   Genes: A0A0L8RGC2_SACEU

18. catalase (No1)
   2 hydrogen peroxide + 2.2222e-09 prot_A0A0L8RK92 → 2 H2O + oxygen  (cytoplasm)
   Genes: A0A0L8RK92_SACEU

19. catalase (No1)
   2 hydrogen peroxide [peroxisome] + 2.2222e-09 prot_A0A0L8RPJ1 [cytoplasm] → 2 H2O [peroxisome] + oxygen [peroxisome]
   Genes: A0A0L8RPJ1_SACEU

20. glutamine synthetase (No1)
   ammonium + ATP + L-glutamate + 3.9124e-05 prot_A0A0L8RA64 → ADP + H+ + L-glutamine + phosphate  (cytoplasm)
   Genes: A0A0L8RA64_SACEU

21. malate synthase (arm)
   acetyl-CoA + glyoxylate + H2O → pmet_r_0717  (peroxisome)
   Genes: A0A0L8RHT4_SACEU or A0A0L8RHJ1_SACEU

22. malate synthase (No1)
   9.992e-06 prot_A0A0L8RHT4 [cytoplasm] + pmet_r_0717 [peroxisome] → (S)-malate [peroxisome] + CoA [peroxisome] + H+ [peroxisome]
   Genes: A0A0L8RHT4_SACEU

23. malate dehydrogenase, peroxisomal (No1)
   (S)-malate [peroxisome] + NAD [peroxisome] + 1.5432e-05 prot_A0A0L8RMA9 [cytoplasm] → H+ [peroxisome] + NADH [peroxisome] + oxaloacetate [peroxisome]
   Genes: A0A0L8RMA9_SACEU

24. citrate synthase, peroxisomal, EC 2.3.3.16
   acetyl-CoA + H2O + oxaloacetate → citrate + CoA + H+  (peroxisome)
   Genes: A0A0L8RMK6_SACEU or A0A0L8RMK6_SACEU

25. malate dehydrogenase, peroxisomal (reversible) (No1)
   H+ [peroxisome] + NADH [peroxisome] + oxaloacetate [peroxisome] + 6.101e-08 prot_A0A0L8RMA9 [cytoplasm] → (S)-malate [peroxisome] + NAD [peroxisome]
   Genes: A0A0L8RMA9_SACEU

26. malate synthase (No2)
   9.992e-06 prot_A0A0L8RHJ1 [cytoplasm] + pmet_r_0717 [peroxisome] → (S)-malate [peroxisome] + CoA [peroxisome] + H+ [peroxisome]
   Genes: A0A0L8RHJ1_SACEU

27. N-formyl-L-kynurenine amidohydrolase (No1)
   H2O + N-formyl-L-kynurenine + 1.7253e-06 prot_A0A0L8RP41 → formate + H+ + L-kynurenine  (cytoplasm)
   Genes: A0A0L8RP41_SACEU

28. formate dehydrogenase (No1)
   formate + NAD + 8.9606e-06 prot_A0A0L8RE00 → CO2 + NADH  (cytoplasm)
   Genes: A0A0L8RE00_SACEU

29. tetrahydrofolate aminomethyltransferase (No1)
   5,10-methenyl-THF [mitochondrion] + H2O [mitochondrion] + 3.0899e-07 prot_A0A0L8RDK2 [cytoplasm] + 3.0899e-07 prot_A0A0L8RKX5 [cytoplasm] + 3.0899e-07 prot_A0A0L8RNY4 [cytoplasm] + 3.0899e-07 prot_A0A0L8RPE1 [cytoplasm] → 5-formyltetrahydrofolic acid [mitochondrion] + H+ [mitochondrion]
   Genes: A0A0L8RPE1_SACEU and A0A0L8RNY4_SACEU and A0A0L8RKX5_SACEU and A0A0L8RDK2_SACEU

30. 2-methylcitrate synthase, EC 2.3.3.1
   H2O + oxaloacetate + propionyl-CoA → 2-methylcitrate + CoA + H+  (mitochondrion)
   Genes: A0A0L8RAV3_SACEU

31. acetyl-CoA C-acetyltransferase, EC 2.3.1.9
   2 acetyl-CoA → acetoacetyl-CoA + CoA  (cytoplasm)
   Genes: A0A0L8RA19_SACEU

32. acetyl-CoA C-acetyltransferase (reversible), EC 2.3.1.9
   acetoacetyl-CoA + CoA → 2 acetyl-CoA  (cytoplasm)
   Genes: A0A0L8RA19_SACEU

33. malate synthase (arm)
   acetyl-CoA + glyoxylate + H2O → pmet_r_0716  (cytoplasm)
   Genes: A0A0L8RHT4_SACEU or A0A0L8RHJ1_SACEU

34. malate synthase (No1)
   pmet_r_0716 + 9.992e-06 prot_A0A0L8RHT4 → (S)-malate + CoA + H+  (cytoplasm)
   Genes: A0A0L8RHT4_SACEU

35. malate dehydrogenase, cytoplasmic (No1)
   (S)-malate + NAD + 1.5432e-05 prot_A0A0L8RHN1 → H+ + NADH + oxaloacetate  (cytoplasm)
   Genes: A0A0L8RHN1_SACEU

36. malate dehydrogenase, cytoplasmic (reversible) (No1)
   H+ + NADH + oxaloacetate + 6.101e-08 prot_A0A0L8RHN1 → (S)-malate + NAD  (cytoplasm)
   Genes: A0A0L8RHN1_SACEU

37. malate synthase (No2)
   pmet_r_0716 + 9.992e-06 prot_A0A0L8RHJ1 → (S)-malate + CoA + H+  (cytoplasm)
   Genes: A0A0L8RHJ1_SACEU

38. alanine glyoxylate aminotransferase, EC 2.6.1.44
   glyoxylate + L-alanine → L-glycine + pyruvate  (cytoplasm)
   Genes: A0A0L8RKW9_SACEU

39. glycine hydroxymethyltransferase (reversible) (arm)
   5,10-methylenetetrahydrofolate + H2O + L-glycine → pmet_r_0502_REV  (cytoplasm)
   Genes: A0A0L8REY7_SACEU or A0A0L8RM77_SACEU

40. glycine hydroxymethyltransferase (reversible) (No1)
   1.7581e-05 prot_A0A0L8REY7 + pmet_r_0502_REV → L-serine + THF  (cytoplasm)
   Genes: A0A0L8REY7_SACEU

41. glycine hydroxymethyltransferase (arm)
   L-serine + THF → pmet_r_0502  (cytoplasm)
   Genes: A0A0L8REY7_SACEU or A0A0L8RM77_SACEU

42. glycine hydroxymethyltransferase (No1)
   pmet_r_0502 + 1.8519e-05 prot_A0A0L8REY7 → 5,10-methylenetetrahydrofolate + H2O + L-glycine  (cytoplasm)
   Genes: A0A0L8REY7_SACEU

43. glycine hydroxymethyltransferase (No2)
   pmet_r_0502 + 1.8519e-05 prot_A0A0L8RM77 → 5,10-methylenetetrahydrofolate + H2O + L-glycine  (cytoplasm)
   Genes: A0A0L8RM77_SACEU

44. glycine hydroxymethyltransferase (reversible) (No2)
   1.7581e-05 prot_A0A0L8RM77 + pmet_r_0502_REV → L-serine + THF  (cytoplasm)
   Genes: A0A0L8RM77_SACEU

45. isocitrate lyase, EC 4.1.3.1, 4.1.3.30
   isocitrate → glyoxylate + succinate  (cytoplasm)
   Genes: A0A0L8RLI1_SACEU

46. citrate to cis-aconitate(3-), cytoplasmic (arm)
   citrate → pmet_r_0303  (cytoplasm)
   Genes: A0A0L8REX6_SACEU or A0A0L8RGC2_SACEU

47. citrate to cis-aconitate(3-), cytoplasmic (No1)
   1.382e-10 prot_A0A0L8REX6 + pmet_r_0303 → cis-aconitate + H2O  (cytoplasm)
   Genes: A0A0L8REX6_SACEU

48. cis-aconitate(3-) to isocitrate (arm)
   cis-aconitate + H2O → pmet_r_2305  (cytoplasm)
   Genes: A0A0L8REX6_SACEU or A0A0L8RGC2_SACEU

49. cis-aconitate(3-) to isocitrate (No1)
   1.382e-10 prot_A0A0L8REX6 + pmet_r_2305 → isocitrate  (cytoplasm)
   Genes: A0A0L8REX6_SACEU

50. cis-aconitate(3-) to isocitrate (reversible) (arm)
   isocitrate → pmet_r_2305_REV  (cytoplasm)
   Genes: A0A0L8REX6_SACEU or A0A0L8RGC2_SACEU

51. cis-aconitate(3-) to isocitrate (reversible) (No1)
   1.382e-10 prot_A0A0L8REX6 + pmet_r_2305_REV → cis-aconitate + H2O  (cytoplasm)
   Genes: A0A0L8REX6_SACEU

52. citrate to cis-aconitate(3-), cytoplasmic (reversible) (arm)
   cis-aconitate + H2O → pmet_r_0303_REV  (cytoplasm)
   Genes: A0A0L8REX6_SACEU or A0A0L8RGC2_SACEU

53. citrate to cis-aconitate(3-), cytoplasmic (reversible) (No1)
   1.382e-10 prot_A0A0L8REX6 + pmet_r_0303_REV → citrate  (cytoplasm)
   Genes: A0A0L8REX6_SACEU

54. citrate to cis-aconitate(3-), cytoplasmic (reversible) (No2)
   1.382e-10 prot_A0A0L8RGC2 + pmet_r_0303_REV → citrate  (cytoplasm)
   Genes: A0A0L8RGC2_SACEU

55. cis-aconitate(3-) to isocitrate (reversible) (No2)
   1.382e-10 prot_A0A0L8RGC2 + pmet_r_2305_REV → cis-aconitate + H2O  (cytoplasm)
   Genes: A0A0L8RGC2_SACEU

56. cis-aconitate(3-) to isocitrate (No2)
   1.382e-10 prot_A0A0L8RGC2 + pmet_r_2305 → isocitrate  (cytoplasm)
   Genes: A0A0L8RGC2_SACEU

57. citrate to cis-aconitate(3-), cytoplasmic (No2)
   1.382e-10 prot_A0A0L8RGC2 + pmet_r_0303 → cis-aconitate + H2O  (cytoplasm)
   Genes: A0A0L8RGC2_SACEU

58. glycine cleavage system (No1)
   L-glycine [mitochondrion] + NAD [mitochondrion] + THF [mitochondrion] + 3.0899e-07 prot_A0A0L8RDK2 [cytoplasm] + 3.0899e-07 prot_A0A0L8RKX5 [cytoplasm] + 3.0899e-07 prot_A0A0L8RNY4 [cytoplasm] + 3.0899e-07 prot_A0A0L8RPE1 [cytoplasm] → 5,10-methylenetetrahydrofolate [mitochondrion] + ammonium [mitochondrion] + CO2 [mitochondrion] + NADH [mitochondrion]
   Genes: A0A0L8RPE1_SACEU and A0A0L8RNY4_SACEU and A0A0L8RKX5_SACEU and A0A0L8RDK2_SACEU

59. glycine hydroxymethyltransferase (reversible) (arm)
   5,10-methylenetetrahydrofolate + H2O + L-glycine → pmet_r_0503_REV  (mitochondrion)
   Genes: A0A0L8REY7_SACEU or A0A0L8RM77_SACEU

60. glycine hydroxymethyltransferase (reversible) (No1)
   1.7581e-05 prot_A0A0L8REY7 [cytoplasm] + pmet_r_0503_REV [mitochondrion] → L-serine [mitochondrion] + THF [mitochondrion]
   Genes: A0A0L8REY7_SACEU

61. glycine hydroxymethyltransferase (arm)
   L-serine + THF → pmet_r_0503  (mitochondrion)
   Genes: A0A0L8REY7_SACEU or A0A0L8RM77_SACEU

62. glycine hydroxymethyltransferase (No1)
   1.8519e-05 prot_A0A0L8REY7 [cytoplasm] + pmet_r_0503 [mitochondrion] → 5,10-methylenetetrahydrofolate [mitochondrion] + H2O [mitochondrion] + L-glycine [mitochondrion]
   Genes: A0A0L8REY7_SACEU

63. glycine-cleavage complex (lipoamide) (No1)
   H+ [mitochondrion] + L-glycine [mitochondrion] + lipoamide [mitochondrion] + 4.2801e-07 prot_A0A0L8RDK2 [cytoplasm] + 4.2801e-07 prot_A0A0L8RKX5 [cytoplasm] + 4.2801e-07 prot_A0A0L8RNY4 [cytoplasm] + 4.2801e-07 prot_A0A0L8RPE1 [cytoplasm] → CO2 [mitochondrion] + S(8)-aminomethyldihydrolipoamide [mitochondrion]
   Genes: A0A0L8RPE1_SACEU and A0A0L8RNY4_SACEU and A0A0L8RKX5_SACEU and A0A0L8RDK2_SACEU

64. glycine-cleavage system (lipoamide) (No1)
   S(8)-aminomethyldihydrolipoamide [mitochondrion] + THF [mitochondrion] + 3.0899e-07 prot_A0A0L8RDK2 [cytoplasm] + 3.0899e-07 prot_A0A0L8RKX5 [cytoplasm] + 3.0899e-07 prot_A0A0L8RNY4 [cytoplasm] + 3.0899e-07 prot_A0A0L8RPE1 [cytoplasm] → 5,10-methylenetetrahydrofolate [mitochondrion] + ammonium [mitochondrion] + dihydrolipoamide [mitochondrion]
   Genes: A0A0L8RPE1_SACEU and A0A0L8RNY4_SACEU and A0A0L8RKX5_SACEU and A0A0L8RDK2_SACEU

65. glycine-cleavage complex (lipoamide) (arm)
   dihydrolipoamide + NAD → pmet_r_0505  (mitochondrion)
   Genes: (A0A0L8RPE1_SACEU and A0A0L8RNY4_SACEU and A0A0L8RKX5_SACEU and A0A0L8RDK2_SACEU) or (A0A0L8RN57_SACEU and A0A0L8RKX5_SACEU and A0A0L8RH29_SACEU)

66. glycine-cleavage complex (lipoamide) (No1)
   3.0899e-07 prot_A0A0L8RDK2 [cytoplasm] + 3.0899e-07 prot_A0A0L8RKX5 [cytoplasm] + 3.0899e-07 prot_A0A0L8RNY4 [cytoplasm] + 3.0899e-07 prot_A0A0L8RPE1 [cytoplasm] + pmet_r_0505 [mitochondrion] → H+ [mitochondrion] + lipoamide [mitochondrion] + NADH [mitochondrion]
   Genes: A0A0L8RPE1_SACEU and A0A0L8RNY4_SACEU and A0A0L8RKX5_SACEU and A0A0L8RDK2_SACEU

67. oxoglutarate dehydrogenase (lipoamide) (No1)
   2-oxoglutarate [mitochondrion] + H+ [mitochondrion] + lipoamide [mitochondrion] + 4.2801e-07 prot_A0A0L8RKX5 [cytoplasm] + 4.2801e-07 prot_A0A0L8RH29 [cytoplasm] + 4.2801e-07 prot_A0A0L8RN57 [cytoplasm] → CO2 [mitochondrion] + S(8)-succinyldihydrolipoamide [mitochondrion]
   Genes: A0A0L8RN57_SACEU and A0A0L8RKX5_SACEU and A0A0L8RH29_SACEU

68. oxoglutarate dehydrogenase (dihydrolipoamide S-succinyltransferase) (No1)
   CoA [mitochondrion] + S(8)-succinyldihydrolipoamide [mitochondrion] + 3.0899e-07 prot_A0A0L8RKX5 [cytoplasm] + 3.0899e-07 prot_A0A0L8RH29 [cytoplasm] + 3.0899e-07 prot_A0A0L8RN57 [cytoplasm] → dihydrolipoamide [mitochondrion] + succinyl-CoA [mitochondrion]
   Genes: A0A0L8RN57_SACEU and A0A0L8RKX5_SACEU and A0A0L8RH29_SACEU

69. glycine-cleavage complex (lipoamide) (No2)
   3.0899e-07 prot_A0A0L8RKX5 [cytoplasm] + pmet_r_0505 [mitochondrion] + 3.0899e-07 prot_A0A0L8RH29 [cytoplasm] + 3.0899e-07 prot_A0A0L8RN57 [cytoplasm] → H+ [mitochondrion] + lipoamide [mitochondrion] + NADH [mitochondrion]
   Genes: A0A0L8RN57_SACEU and A0A0L8RKX5_SACEU and A0A0L8RH29_SACEU

70. glycine-cleavage complex (lipoylprotein) (No1)
   H+ [mitochondrion] + L-glycine [mitochondrion] + lipoylprotein [mitochondrion] + 3.0899e-07 prot_A0A0L8RDK2 [cytoplasm] + 3.0899e-07 prot_A0A0L8RKX5 [cytoplasm] + 3.0899e-07 prot_A0A0L8RNY4 [cytoplasm] + 3.0899e-07 prot_A0A0L8RPE1 [cytoplasm] → CO2 [mitochondrion] + S(8)-aminomethyldihydrolipoylprotein [mitochondrion]
   Genes: A0A0L8RPE1_SACEU and A0A0L8RNY4_SACEU and A0A0L8RKX5_SACEU and A0A0L8RDK2_SACEU

71. glycine-cleavage complex (lipoylprotein) (No1)
   S(8)-aminomethyldihydrolipoylprotein [mitochondrion] + THF [mitochondrion] + 3.0899e-07 prot_A0A0L8RDK2 [cytoplasm] + 3.0899e-07 prot_A0A0L8RKX5 [cytoplasm] + 3.0899e-07 prot_A0A0L8RNY4 [cytoplasm] + 3.0899e-07 prot_A0A0L8RPE1 [cytoplasm] → 5,10-methylenetetrahydrofolate [mitochondrion] + ammonium [mitochondrion] + dihydrolipoylprotein [mitochondrion]
   Genes: A0A0L8RPE1_SACEU and A0A0L8RNY4_SACEU and A0A0L8RKX5_SACEU and A0A0L8RDK2_SACEU

72. glycine-cleavage complex (lipoylprotein) (No1)
   dihydrolipoylprotein [mitochondrion] + NAD [mitochondrion] + 3.0899e-07 prot_A0A0L8RDK2 [cytoplasm] + 3.0899e-07 prot_A0A0L8RKX5 [cytoplasm] + 3.0899e-07 prot_A0A0L8RNY4 [cytoplasm] + 3.0899e-07 prot_A0A0L8RPE1 [cytoplasm] → H+ [mitochondrion] + lipoylprotein [mitochondrion] + NADH [mitochondrion]
   Genes: A0A0L8RPE1_SACEU and A0A0L8RNY4_SACEU and A0A0L8RKX5_SACEU and A0A0L8RDK2_SACEU

73. glycine hydroxymethyltransferase (No2)
   1.8519e-05 prot_A0A0L8RM77 [cytoplasm] + pmet_r_0503 [mitochondrion] → 5,10-methylenetetrahydrofolate [mitochondrion] + H2O [mitochondrion] + L-glycine [mitochondrion]
   Genes: A0A0L8RM77_SACEU

74. glycine hydroxymethyltransferase (reversible) (No2)
   1.7581e-05 prot_A0A0L8RM77 [cytoplasm] + pmet_r_0503_REV [mitochondrion] → L-serine [mitochondrion] + THF [mitochondrion]
   Genes: A0A0L8RM77_SACEU

75. malate dehydrogenase (No1)
   (S)-malate [mitochondrion] + NAD [mitochondrion] + 1.5432e-05 prot_A0A0L8RFN6 [cytoplasm] → H+ [mitochondrion] + NADH [mitochondrion] + oxaloacetate [mitochondrion]
   Genes: A0A0L8RFN6_SACEU

76. malate dehydrogenase (reversible) (No1)
   H+ [mitochondrion] + NADH [mitochondrion] + oxaloacetate [mitochondrion] + 6.101e-08 prot_A0A0L8RFN6 [cytoplasm] → (S)-malate [mitochondrion] + NAD [mitochondrion]
   Genes: A0A0L8RFN6_SACEU